A KEGG organism pathway
Organism: Mycobacteroides stephanolepidis (Prokaryotes > Bacteria > Actinomycetota > Mycobacteroides)
Genes are placed on KEGG's reference pathway by orthology. The organism may not use every step.

[Reaction sequence 1]
1. Acetyl-CoA + Oxaloacetate <=> Citrate. Citrate + CoA <=> Acetyl-CoA + H2O + Oxaloacetate (R00351, EC 2.3.3.1, 2.3.3.5). Catalysed by citrate synthase: MSTE_00838, MSTE_00882; 2-methylcitrate synthase: MSTE_04790.
2. Citrate <=> Isocitrate. Citrate <=> cis-Aconitate + H2O (R01325, EC 4.2.1.3). Catalysed by aconitate hydratase A / 2-methylisocitrate dehydratase: MSTE_02671. Then: Isocitrate <=> cis-Aconitate + H2O (R01900, EC 4.2.1.3). Catalysed by aconitate hydratase A / 2-methylisocitrate dehydratase: MSTE_02671. Alternatively: Citrate <=> Isocitrate (R01324, EC 4.2.1.3). Catalysed by aconitate hydratase A / 2-methylisocitrate dehydratase: MSTE_02671.
3. Isocitrate => 2-Oxoglutarate. Isocitrate + NADP+ <=> Oxalosuccinate + NADPH + H+ (R01899, EC 1.1.1.42). Catalysed by isocitrate dehydrogenase: MSTE_03835. Then: Oxalosuccinate <=> 2-Oxoglutarate + CO2 (R00268, EC 1.1.1.42). Catalysed by isocitrate dehydrogenase: MSTE_03835. Alternatively: Isocitrate + NADP+ <=> 2-Oxoglutarate + CO2 + NADPH + H+ (R00267, EC 1.1.1.42). Catalysed by isocitrate dehydrogenase: MSTE_03835.
4. 2-Oxoglutarate + Enzyme N6-(lipoyl)lysine => [Dihydrolipoyllysine-residue succinyltransferase] S-succinyldihydrolipoyllysine. 2-Oxoglutarate + Thiamin diphosphate <=> 3-Carboxy-1-hydroxypropyl-ThPP + CO2 (R00621, EC 1.2.4.2). Catalysed by multifunctional 2-oxoglutarate metabolism enzyme: MSTE_01353. Then: 3-Carboxy-1-hydroxypropyl-ThPP + Enzyme N6-(lipoyl)lysine <=> [Dihydrolipoyllysine-residue succinyltransferase] S-succinyldihydrolipoyllysine + Thiamin diphosphate (R03316, EC 1.2.4.2). Catalysed by multifunctional 2-oxoglutarate metabolism enzyme: MSTE_01353. Alternatively: 2-Oxoglutarate + Enzyme N6-(lipoyl)lysine <=> [Dihydrolipoyllysine-residue succinyltransferase] S-succinyldihydrolipoyllysine + CO2 (R01700, EC 1.2.4.2). Catalysed by multifunctional 2-oxoglutarate metabolism enzyme: MSTE_01353.
5. [Dihydrolipoyllysine-residue succinyltransferase] S-succinyldihydrolipoyllysine <=> Succinyl-CoA + Enzyme N6-(dihydrolipoyl)lysine. Succinyl-CoA + Enzyme N6-(dihydrolipoyl)lysine <=> CoA + [Dihydrolipoyllysine-residue succinyltransferase] S-succinyldihydrolipoyllysine (R02570, EC 2.3.1.61). Catalysed by multifunctional 2-oxoglutarate metabolism enzyme: MSTE_01353.
6. Enzyme N6-(dihydrolipoyl)lysine <=> Enzyme N6-(lipoyl)lysine. Enzyme N6-(dihydrolipoyl)lysine + NAD+ <=> Enzyme N6-(lipoyl)lysine + NADH + H+ (R07618, EC 1.8.1.4). Catalysed by dihydrolipoyl dehydrogenase: MSTE_04304.
- Alternative to steps 4-5: 2-Oxoglutarate <=> Succinyl-CoA. 2 Reduced ferredoxin + Succinyl-CoA + CO2 + 2 H+ <=> 2 Oxidized ferredoxin + 2-Oxoglutarate + CoA (R01197, EC 1.2.7.11, 1.2.7.3). Catalysed by 2-oxoglutarate/2-oxoacid ferredoxin oxidoreductase subunit alpha: MSTE_01593; 2-oxoglutarate/2-oxoacid ferredoxin oxidoreductase subunit beta: MSTE_01594.
7. Succinyl-CoA <=> Succinate. ATP + Succinate + CoA <=> ADP + Orthophosphate + Succinyl-CoA (R00405, EC 6.2.1.5). Catalysed by succinyl-CoA synthetase alpha subunit: MSTE_01030; succinyl-CoA synthetase beta subunit: sucC (MSTE_01029).
8. Succinate <=> Fumarate. Quinone + Succinate <=> Hydroquinone + Fumarate (R02164, EC 1.3.5.1). Catalysed by succinate dehydrogenase flavoprotein subunit: sdhA (MSTE_03825), MSTE_04591; succinate dehydrogenase iron-sulfur subunit: MSTE_03826, MSTE_04592; succinate dehydrogenase cytochrome b subunit: MSTE_03823; succinate dehydrogenase membrane anchor subunit: MSTE_03824.
9. Fumarate <=> (S)-Malate. (S)-Malate <=> Fumarate + H2O (R01082, EC 4.2.1.2). Catalysed by fumarate hydratase, class II: fumC (MSTE_01212).
10. (S)-Malate => Oxaloacetate. (S)-Malate + Quinone <=> Oxaloacetate + Hydroquinone (R00361, EC 1.1.5.4). Catalysed by malate dehydrogenase (quinone): mqo_2 (MSTE_03136).

[Reaction sequence 2]
1. Pyruvate + Thiamin diphosphate => 2-(alpha-Hydroxyethyl)thiamine diphosphate. Pyruvate + Thiamin diphosphate <=> 2-(alpha-Hydroxyethyl)thiamine diphosphate + CO2 (R00014, EC 1.2.4.1). Catalysed by pyruvate dehydrogenase E1 component: MSTE_01799.
2. 2-(alpha-Hydroxyethyl)thiamine diphosphate + Enzyme N6-(lipoyl)lysine <=> [Dihydrolipoyllysine-residue acetyltransferase] S-acetyldihydrolipoyllysine + Thiamin diphosphate (R03270, EC 1.2.4.1). Catalysed by pyruvate dehydrogenase E1 component: MSTE_01799.
3. [Dihydrolipoyllysine-residue acetyltransferase] S-acetyldihydrolipoyllysine <=> Acetyl-CoA + Enzyme N6-(dihydrolipoyl)lysine. Acetyl-CoA + Enzyme N6-(dihydrolipoyl)lysine <=> CoA + [Dihydrolipoyllysine-residue acetyltransferase] S-acetyldihydrolipoyllysine (R02569, EC 2.3.1.12). Catalysed by pyruvate dehydrogenase E2 component (dihydrolipoyllysine-residue acetyltransferase): MSTE_01881.
- Alternative to steps 1-3: Pyruvate => Acetyl-CoA. Pyruvate + CoA + NAD+ <=> Acetyl-CoA + CO2 + NADH + H+ (R00209, EC 1.2.1.104). Catalysed by pyruvate dehydrogenase E1 component: MSTE_01799; dihydrolipoyl dehydrogenase: MSTE_04304; pyruvate dehydrogenase E2 component (dihydrolipoyllysine-residue acetyltransferase): MSTE_01881. Alternatively: 2 Reduced ferredoxin + Acetyl-CoA + CO2 + 2 H+ <=> 2 Oxidized ferredoxin + Pyruvate + CoA (R01196, EC 1.2.7.11). Catalysed by 2-oxoglutarate/2-oxoacid ferredoxin oxidoreductase subunit alpha: MSTE_01593; 2-oxoglutarate/2-oxoacid ferredoxin oxidoreductase subunit beta: MSTE_01594.
4. Enzyme N6-(dihydrolipoyl)lysine <=> Enzyme N6-(lipoyl)lysine. Reaction R07618 (MSTE_04304), as in step 6 of reaction sequence 1.

[Further reactions]
- Oxaloacetate => Phosphoenolpyruvate. GTP + Oxaloacetate <=> GDP + Phosphoenolpyruvate + CO2 (R00431, EC 4.1.1.32). Catalysed by phosphoenolpyruvate carboxykinase (GTP): pckG (MSTE_04663).
- Oxaloacetate => Phosphoenolpyruvate. ITP + Oxaloacetate <=> IDP + Phosphoenolpyruvate + CO2 (R00726, EC 4.1.1.32). Catalysed by phosphoenolpyruvate carboxykinase (GTP): pckG.
- Pyruvate => Oxaloacetate. ATP + Pyruvate + HCO3- <=> ADP + Orthophosphate + Oxaloacetate (R00344, EC 6.4.1.1). Catalysed by pyruvate carboxylase: MSTE_03245.

Name of this pathway: Citrate cycle (TCA cycle) - Mycobacteroides stephanolepidis
KEGG pathway mste00020
Class: Metabolism > Carbohydrate metabolism

[Modules complete in this genome]
- Citrate cycle, first carbon oxidation, oxaloacetate => 2-oxoglutarate (M00010)
- Citrate cycle, second carbon oxidation, 2-oxoglutarate => oxaloacetate (M00011)
- Gluconeogenesis, oxaloacetate => fructose-6P (M00003)
- Citrate cycle (TCA cycle, Krebs cycle) (M00009)
- Pyruvate oxidation, pyruvate => acetyl-CoA (M00307)
- Methylcitrate cycle (M00982)
